One subsystem of 2589786.3 (emmamglass/ProbioticsAndWomensHealth), a genome-scale metabolic model of Streptococcus shenyangsis: 17 reactions and 21 genes.
The model file names no subsystems; reactions are grouped by the subsystem or pathway that their identifiers have in BiGG, VMH, KEGG or MetaCyc, so a group may be only a fragment of its pathway.
Gene identifiers with a prefix, such as smb:smi_0935, appear to be sequence matches in KEGG and can belong to other species.

- ATP + L-Glutamate <-> L-Glutamyl 5-phosphate + ADP in the cytosol. ATP-L-glutamate 5-phosphotransferase (EC 2.7.2.11), encoded by smb:smi_0935.
- NADPH + H+ + L-Glutamyl 5-phosphate -> L-Glutamate5-semialdehyde + NADP + Phosphate in the cytosol. Glutamate-5-Semialdehyde Dehydrogenase, Glyoxysome (EC 1.2.1.41), encoded by sgw:D7D53_03095.
- 4-Guanidinobutanamide + H2O -> 4-Guanidinobutanoate + NH3 in the cytosol. 4-Guanidinobutanamide amidohydrolase (EC 3.5.1.4), encoded by vei:Veis_0353 or fbt:D770_25305 or lagg:B0E33_10030.
- L-Arginine + H+ <-> Agmatine + CO2 in the cytosol. ARGDC (EC 4.1.1.19), encoded by stv:V470_04735.
- H2O + Agmatine -> NH3 + N-Carbamoylputrescine in the cytosol. AGMATINE-DEIMINASE-RXN (EC 3.5.3.12), encoded by snb:SP670_1398.
- N-Carbamoylputrescine + H2O + 2 H+ -> CO2 + NH3 + Putrescine in the cytosol. N-Carbamoylputrescine amidohydrolase (EC 3.5.1.53), encoded by sgw:D7D53_04255.
- Acetyl-CoA + Putrescine -> N-Acetylputrescine + CoA + H+ in the cytosol. Acetyl-Coa:Putrescine N-Acetyltransferase (EC 2.3.1.57), encoded by fbu:UJ101_02675 or bli:BL00579 or lyd:D7I47_03860 or kol:Kole_1186.
- Acetyl-CoA + L-Glutamate -> N-Acetyl-L-glutamate + CoA + H+ in the cytosol. Amino-Acid N-Acetyltransferase (EC 2.3.1.1), encoded by sulg:FJR48_05855 or saf:SULAZ_0231 or vas:GT360_16340.
- Creatinine + H2O <-> Creatine in the cytosol. Creatinine amidohydrolase (EC 3.5.2.10), encoded by crs:FQB35_12790.
- (2S)-2-amino-5-[(3-aminopropyl)amino]pentanoate + H+ -> Spermidine + CO2 in the cytosol. carboxyspermidine carboxy-lyase (spermidine-forming) (EC 4.1.1.-, 4.1.1.96), encoded by sgw:D7D53_04265.
- (2S)-2-amino-4-[(3-aminopropyl)amino]butanoate + H+ -> Bis(3-aminopropyl)amine + CO2 in the cytosol. carboxynorspermidine carboxy-lyase (norspermidine-forming) (EC 4.1.1.-, 4.1.1.96), encoded by sgw:D7D53_04265.
- Allophanate + H2O + 3 H+ -> 2 CO2 + 2 NH3 in the cytosol. Urea-1-carboxylate amidohydrolase (EC 3.5.1.54), encoded by ndp:E2C04_14660.
- Ornithine -> L-Proline + NH3 in the cytosol. L-Ornithine Ammonia-Lyase (Cyclizing; L-Proline-Forming) (EC 4.3.1.12), encoded by car:cauri_1343.
- NADP + L-Proline <-> 1-Pyrroline-5-carboxylate + NADPH + 2 H+ in the cytosol. 1-pyrroline-5-carboxylate reductase (EC 1.5.1.2), encoded by sgw:D7D53_03100 or fpla:A4U99_07255.
- NAD + L-Proline <-> NADH + 2 H+ + 1-Pyrroline-5-carboxylate in the cytosol. 1-pyrroline-5-carboxylate reductase (EC 1.5.1.2), encoded by sgw:D7D53_03100 or fpla:A4U99_07255.
- trans-4-Hydroxy-L-proline + NAD <-> 3-Hydroxy-L-1-pyrroline-5-carboxylate + NADH + 2 H+ in the cytosol. HPROa (EC 1.5.1.2), encoded by sgw:D7D53_03100 or fpla:A4U99_07255.
- NADP + trans-4-Hydroxy-L-proline <-> NADPH + 2 H+ + 3-Hydroxy-L-1-pyrroline-5-carboxylate in the cytosol. L-hydroxyproline dehydrogenase (NADP) (EC 1.5.1.2), encoded by sgw:D7D53_03100 or fpla:A4U99_07255.

Subsystem: Arginine and proline metabolism